S-adenosyl-L-methionine biosynthesis in Lysinibacillus sphaericus

Class: Amino-acid biosynthesis. Proteins placed by automatic annotation (unreviewed entries).

Sub-pathway: S-adenosyl-L-methionine from L-methionine
Step 1 of 1: methionine adenosyltransferase (EC 2.5.1.6). Genes: metK (LS41612_05910, A0A2S0JXD2), metK (LYSIN_00033, A0A2S5CWN9)
  L-methionine + ATP + H2O = S-adenosyl-L-methionine + phosphate + diphosphate [RHEA:21080]
